One subsystem of EMBL GEMs Belliella baltica DSM 15883, a genome-scale metabolic model of Belliella baltica DSM 15883: 35 reactions and 20 genes.
The model file names no subsystems; reactions are grouped by the subsystem or pathway that their identifiers have in BiGG, VMH, KEGG or MetaCyc, so a group may be only a fragment of its pathway.

1. Calcium / sodium antiporter (1:1)
   Calcium [cytosol] + Sodium [periplasm] ⇌ Sodium [cytosol] + Calcium [periplasm]
   Genes: WP_014771153.1

2. Chloride transport out via proton antiport (2:1) (periplasm)
   H+ [cytosol] + 2 Chloride [periplasm] → 2 Chloride [cytosol] + H+ [periplasm]
   Genes: WP_014771718.1

3. Cuprous Oxidase (Cu+1), EC 1.16.3
   4 Cu+ + 4 H+ + O2 → 4 Cu2+ + 2 H2O  (periplasm)
   Genes: WP_014771901.1

4. Copper transport in via permease (no H+)
   Cu2+ [periplasm] → Cu2+ [cytosol]
   Genes: WP_014770757.1

5. Copper (Cu+2) ABC transporter (periplasm), EC 3.6.3.4
   ATP [cytosol] + Cu2+ [cytosol] + H2O [cytosol] → ADP [cytosol] + H+ [cytosol] + Phosphate [cytosol] + Cu2+ [periplasm]
   Genes: WP_014773321.1

6. Fe-enterobactin transport via ABC system (periplasm), EC 3.6.3.34
   ATP [cytosol] + H2O [cytosol] + Fe-enterobactin [periplasm] → ADP [cytosol] + Fe-enterobactin [cytosol] + H+ [cytosol] + Phosphate [cytosol]

7. Fe-enterobactin reduction (Fe(III)-unloading)
   Flavin adenine dinucleotide reduced + 2 Fe-enterobactin → 2 Enterochelin + Flavin adenine dinucleotide oxidized + 2 Fe2+ + 2 H+  (cytosol)

8. Iron (Fe+2) transport out via proton antiport (periplasm)
   Fe2+ [cytosol] + H+ [periplasm] → H+ [cytosol] + Fe2+ [periplasm]
   Genes: WP_014772927.1

9. Iron (II) transport via ABC system (periplasm)
   ATP [cytosol] + H2O [cytosol] + Fe2+ [periplasm] → ADP [cytosol] + Fe2+ [cytosol] + H+ [cytosol] + Phosphate [cytosol]
   Genes: WP_014772149.1 or WP_014773471.1

10. Iron (+2) transport in via permease (no H+)
   Fe2+ [periplasm] → Fe2+ [cytosol]
   Genes: WP_014770757.1

11. Ferroxidase, EC 1.16.3.1
   4 Fe2+ + 4 H+ + O2 → 4 Fe3+ + 2 H2O  (periplasm)
   Genes: WP_014771901.1

12. Iron (III) transport via ABC system (periplasm to cytoplasm), EC 3.6.3.30
   ATP [cytosol] + H2O [cytosol] + Fe3+ [periplasm] → ADP [cytosol] + Fe3+ [cytosol] + H+ [cytosol] + Phosphate [cytosol]
   Genes: WP_014772035.1 and WP_014772036.1 and WP_014772037.1

13. Enterochelin transport (secretion periplasm)
   Enterochelin [periplasm] + H+ [periplasm] → H+ [cytosol] + Enterochelin [extracellular space]

14. Magnesium (Mg+2) ABC transporter (ubtake, periplasm), EC 3.6.3.2
   ATP [cytosol] + H2O [cytosol] + Magnesium [periplasm] → ADP [cytosol] + H+ [cytosol] + Magnesium [cytosol] + Phosphate [cytosol]
   Genes: WP_014772954.1 or WP_014773994.1

15. Molybdate transport via ABC system (periplasm), EC 3.6.3.29
   ATP [cytosol] + H2O [cytosol] + Molybdate [periplasm] → ADP [cytosol] + H+ [cytosol] + Molybdate [cytosol] + Phosphate [cytosol]

16. Sodium transport out via proton antiport (cytoplasm to periplasm)
   Sodium [cytosol] + H+ [periplasm] → H+ [cytosol] + Sodium [periplasm]
   Genes: WP_014771271.1

17. Ammonia reversible transport (periplasm)
   Ammonium [periplasm] ⇌ Ammonium [cytosol]
   Genes: none (spontaneous)

18. Nickle (Ni+2) transport out via proton antiport (periplasm)
   Nickel [cytosol] + H+ [periplasm] → H+ [cytosol] + Nickel [periplasm]
   Genes: WP_014772927.1 or WP_014773315.1

19. Nitrate transport in via nitrite antiport (periplasm)
   Nitrite [cytosol] + Nitrate [periplasm] → Nitrate [cytosol] + Nitrite [periplasm]
   Genes: WP_014772545.1

20. O2 transport via diffusion (periplasm)
   O2 [periplasm] ⇌ O2 [cytosol]
   Genes: none (spontaneous)

21. Salmochelin S4 Fe III transport via ABC system periplasm
   ATP [cytosol] + H2O [cytosol] + Salmochelin-S4-Fe-III [periplasm] → ADP [cytosol] + H+ [cytosol] + Phosphate [cytosol] + Salmochelin-S4-Fe-III [cytosol]

22. Salmochelin S4 Fe III reduction Fe III unloading
   Flavin adenine dinucleotide reduced + 2 Salmochelin-S4-Fe-III → Flavin adenine dinucleotide oxidized + 2 Fe2+ + 2 H+ + 2 Salmochelin-S4  (cytosol)

23. Salmochelin S4 transport secretion periplasm
   H+ [periplasm] + Salmochelin-S4 [periplasm] → H+ [cytosol] + Salmochelin-S4 [extracellular space]

24. Sulfate transport in via proton symport (periplasm to cytoplasm)
   H+ [periplasm] + Sulfate [periplasm] → H+ [cytosol] + Sulfate [cytosol]

25. Cadmium (Cd+2) transport out via proton antiport (periplasm)
   Cadmium [cytosol] + H+ [periplasm] → H+ [cytosol] + Cadmium [periplasm]
   Genes: WP_014772927.1 or WP_014773315.1

26. Cadmium (+2) transport in via permease (no H+)
   Cadmium [periplasm] → Cadmium [cytosol]
   Genes: WP_014770757.1

27. Cobalt (Co+2) transport out via proton antiport (periplasm)
   Co2+ [cytosol] + H+ [periplasm] → H+ [cytosol] + Co2+ [periplasm]
   Genes: WP_014772927.1 or WP_014773315.1

28. Cobalt transport in via permease (no H+)
   Co2+ [periplasm] → Co2+ [cytosol]
   Genes: WP_014770757.1

29. Potassium transport in via proton symport (periplasm)
   H+ [periplasm] + Potassium [periplasm] → H+ [cytosol] + Potassium [cytosol]
   Genes: WP_014773430.1

30. Potassium transport out via proton antiport (periplasm)
   Potassium [cytosol] + H+ [periplasm] → H+ [cytosol] + Potassium [periplasm]
   Genes: WP_014770823.1 or WP_014772636.1

31. Manganese (Mn+2) transport out via proton antiport (periplasm)
   Mn2+ [cytosol] + H+ [periplasm] → H+ [cytosol] + Mn2+ [periplasm]
   Genes: WP_014772927.1 or WP_014773315.1

32. Manganese transport in via permease (no H+)
   Mn2+ [periplasm] → Mn2+ [cytosol]
   Genes: WP_014770757.1

33. Zinc (Zn+2) ABC transporter, efflux (periplasm), EC 3.6.3.5
   ATP [cytosol] + H2O [cytosol] + Zinc [cytosol] → ADP [cytosol] + H+ [cytosol] + Phosphate [cytosol] + Zinc [periplasm]
   Genes: WP_014771889.1

34. Zinc transport in via permease (no H+)
   Zinc [periplasm] → Zinc [cytosol]
   Genes: WP_014770757.1

35. Zinc (Zn+2) transport out via proton antiport (periplasm)
   Zinc [cytosol] + H+ [periplasm] → H+ [cytosol] + Zinc [periplasm]
   Genes: WP_014772927.1 or WP_014773315.1

Genes: WP_014771153.1, WP_014772927.1, WP_014773315.1, WP_014770757.1, WP_014771718.1, WP_014771901.1, WP_014773321.1, WP_014772149.1, WP_014773471.1, WP_014772035.1, WP_014772036.1, WP_014772037.1, WP_014773430.1, WP_014770823.1, WP_014772636.1, WP_014772954.1, WP_014773994.1, WP_014771271.1, WP_014772545.1, WP_014771889.1

Subsystem: Inorganic Ion Transport and Metabolism